A KEGG organism pathway
Organism: Anaeromyxobacter sp. Fw109-5 (Prokaryotes > Bacteria > Myxococcota > Anaeromyxobacter)
Derived from the reference map by orthology, which does not show that the pathway is active here.

## Reaction sequence 1
1. Acetyl-CoA <=> Acetyl phosphate. Acetyl-CoA + Orthophosphate <=> CoA + Acetyl phosphate (R00230, EC 2.3.1.8). Catalysed by phosphate acetyltransferase: Anae109_3100.
2. Acetyl phosphate <=> Acetate. ATP + Acetate <=> ADP + Acetyl phosphate (R00315, EC 2.7.2.1). Catalysed by acetate kinase: Anae109_1591, Anae109_3099.

## Reaction sequence 2 (genes listed for only part of it)
1. Acetyl-CoA => Pyruvate. 2 Reduced ferredoxin + Acetyl-CoA + CO2 + 2 H+ <=> 2 Oxidized ferredoxin + Pyruvate + CoA (R01196, EC 1.2.7.1, 1.2.7.11). Catalysed by 2-oxoglutarate/2-oxoacid ferredoxin oxidoreductase subunit alpha: Anae109_1891, Anae109_1894, Anae109_2994; 2-oxoglutarate/2-oxoacid ferredoxin oxidoreductase subunit beta: Anae109_1892, Anae109_1895, Anae109_2993; pyruvate-ferredoxin/flavodoxin oxidoreductase: Anae109_0236. Alternatively: Pyruvate + CoA + Oxidized flavodoxin <=> Acetyl-CoA + CO2 + Reduced flavodoxin (R10866, EC 1.2.8.1). Catalysed by pyruvate-ferredoxin/flavodoxin oxidoreductase: Anae109_0236.
2. Pyruvate => Phosphoenolpyruvate. ATP + Pyruvate + Orthophosphate <=> AMP + Phosphoenolpyruvate + Diphosphate (R00206, EC 2.7.9.1). Catalysed by pyruvate, orthophosphate dikinase: Anae109_0385.
3. Phosphoenolpyruvate => Oxaloacetate. Reaction R00345. No gene is listed for this step.
  Alternative to steps 2-3: Pyruvate => Oxaloacetate. ATP + Pyruvate + HCO3- <=> ADP + Orthophosphate + Oxaloacetate (R00344, EC 6.4.1.1). Catalysed by pyruvate carboxylase: Anae109_2995.
4. Oxaloacetate => (S)-Malate. (S)-Malate + NAD+ <=> Oxaloacetate + NADH + H+ (R00342, EC 1.1.1.37). Catalysed by malate dehydrogenase: Anae109_1589, Anae109_2185.
5. (S)-Malate <=> Fumarate. (S)-Malate <=> Fumarate + H2O (R01082, EC 4.2.1.2). Catalysed by fumarate hydratase, class I: Anae109_3051; fumarate hydratase, class II: Anae109_1258.
6. Fumarate <=> Succinate. Quinone + Succinate <=> Hydroquinone + Fumarate (R02164, EC 1.3.5.1). Catalysed by succinate dehydrogenase flavoprotein subunit: Anae109_2603; succinate dehydrogenase iron-sulfur subunit: Anae109_2604; succinate dehydrogenase cytochrome b subunit: Anae109_2602.
7. Succinate => Succinyl-CoA. ATP + Succinate + CoA <=> ADP + Orthophosphate + Succinyl-CoA (R00405, EC 6.2.1.5). Catalysed by succinyl-CoA synthetase alpha subunit: Anae109_2183, Anae109_3723; succinyl-CoA synthetase beta subunit: Anae109_2184, Anae109_3724.
8. Succinyl-CoA => 2-Oxoglutarate. 2 Reduced ferredoxin + Succinyl-CoA + CO2 + 2 H+ <=> 2 Oxidized ferredoxin + 2-Oxoglutarate + CoA (R01197, EC 1.2.7.11, 1.2.7.3). Catalysed by 2-oxoglutarate/2-oxoacid ferredoxin oxidoreductase subunit alpha: Anae109_1891, Anae109_1894, Anae109_2994; 2-oxoglutarate/2-oxoacid ferredoxin oxidoreductase subunit beta: Anae109_1892, Anae109_1895, Anae109_2993; 2-oxoglutarate ferredoxin oxidoreductase subunit delta: Anae109_1893; 2-oxoglutarate ferredoxin oxidoreductase subunit gamma: Anae109_1896.
9. 2-Oxoglutarate => Isocitrate. Isocitrate + NADP+ <=> 2-Oxoglutarate + CO2 + NADPH + H+ (R00267, EC 1.1.1.42). Catalysed by isocitrate dehydrogenase: Anae109_1588, Anae109_2186.
10. Isocitrate => cis-Aconitate. Isocitrate <=> cis-Aconitate + H2O (R01900, EC 4.2.1.3). Catalysed by aconitate hydratase: Anae109_3793; aconitate hydratase 2 / 2-methylisocitrate dehydratase: Anae109_1252.
11. cis-Aconitate => Citrate. Citrate <=> cis-Aconitate + H2O (R01325, EC 4.2.1.3). Catalysed by aconitate hydratase: Anae109_3793; aconitate hydratase 2 / 2-methylisocitrate dehydratase: Anae109_1252.
12. Citrate => (3S)-Citryl-CoA. Reaction R01322. No gene is listed for this step.
13. (3S)-Citryl-CoA => Oxaloacetate + Acetyl-CoA. Reaction R00354. No gene is listed for this step.

## Further reactions
  Acetyl-CoA => Malonyl-CoA. ATP + Acetyl-CoA + HCO3- <=> ADP + Orthophosphate + Malonyl-CoA (R00742, EC 6.4.1.2). Catalysed by acetyl-CoA carboxylase, biotin carboxylase subunit: Anae109_0279, Anae109_0695; acetyl-CoA carboxylase carboxyl transferase subunit alpha: Anae109_2311; acetyl-CoA carboxylase carboxyl transferase subunit beta: Anae109_2511; acetyl-CoA carboxylase biotin carboxyl carrier protein: Anae109_0694, Anae109_3861.
  (S)-Methylmalonyl-CoA => (R)-Methylmalonyl-CoA. (R)-Methylmalonyl-CoA <=> (S)-Methylmalonyl-CoA (R02765, EC 5.1.99.1). Catalysed by methylmalonyl-CoA/ethylmalonyl-CoA epimerase: Anae109_0349.
  (R)-Methylmalonyl-CoA <=> Succinyl-CoA (R00833, EC 5.4.99.2). Catalysed by methylmalonyl-CoA mutase, N-terminal domain: Anae109_0281, Anae109_1988; methylmalonyl-CoA mutase, C-terminal domain: Anae109_1989.
  Acetoacetyl-CoA => Acetyl-CoA. 2 Acetyl-CoA <=> CoA + Acetoacetyl-CoA (R00238, EC 2.3.1.9). Catalysed by acetyl-CoA C-acetyltransferase: Anae109_1504.
  10-Formyltetrahydrofolate => 5,10-Methenyltetrahydrofolate. 5,10-Methenyltetrahydrofolate + H2O <=> 10-Formyltetrahydrofolate + H+ (R01655, EC 3.5.4.9). Catalysed by methylenetetrahydrofolate dehydrogenase (NADP+) / methenyltetrahydrofolate cyclohydrolase: Anae109_2520.
  5,10-Methenyltetrahydrofolate => 5,10-Methylenetetrahydrofolate. 5,10-Methylenetetrahydrofolate + NADP+ <=> 5,10-Methenyltetrahydrofolate + NADPH (R01220, EC 1.5.1.5). Catalysed by methylenetetrahydrofolate dehydrogenase (NADP+) / methenyltetrahydrofolate cyclohydrolase: Anae109_2520.
  5,10-Methylenetetrahydrofolate => 5-Methyltetrahydrofolate. 5-Methyltetrahydrofolate + NAD+ <=> 5,10-Methylenetetrahydrofolate + NADH + H+ (R07168, EC 1.5.1.54). Catalysed by methylenetetrahydrofolate reductase (NADH): Anae109_2667.
  Acetate => Acetyl-CoA. ATP + Acetate + CoA <=> AMP + Diphosphate + Acetyl-CoA (R00235, EC 6.2.1.1). Catalysed by acetyl-CoA synthetase: Anae109_1767, Anae109_2586, Anae109_3170, Anae109_3461.

The pathway described above: Carbon fixation pathways in prokaryotes - Anaeromyxobacter sp. Fw109-5
KEGG pathway afw00720
Class: Metabolism > Energy metabolism

Carbon fixation is an important pathway for autotrophs living in various environments. Plants and cyanobacteria fix CO2 as organic compounds using solar energy mainly by the reductive pentose phosphate cycle (also called Calvin cycle, Calvin-Benson cycle, or Calvin-Benson-Bassham cycle). There are, at least, five additional carbon fixation pathways known to exist in autotrophic bacteria and archaea, which differ in reducing compounds, energy source, and oxygen sensitivity of enzymes. (i) The reductive citric acid cycle (Arnon-Buchanan cycle) is found in microaerophiles and anaerobes, such as green sulfur bacteria. In one complete turn of this cycle, four molecules of CO2 are fixed by the enzymes that are sensitive to oxygen, resulting in the production of one molecule of oxaloacetate, which is itself an intermediate of the cycle. (ii) The reductive acetyl-CoA pathway (Wood-Ljungdahl pathway) is found in strictly anaerobic bacteria and archaea (Proteobacteria, Planctomycetes, Spirochaetes, and Euryarchaeota), some of which are methane-forming. A bifunctional enzyme, carbon monoxide dehydrogenase/acetyl-CoA synthase, catalyzes the reactions from CO2 to CO and from CO2 to a methyl group, and then to generate acetyl-CoA. (iii) The 3-hydroxypropionate bicycle is found in some green non-sulphur bacteria of the family Chloroflexaceae. In one complete turn of this bicycle, three molecules of bicarbonate are converted into one molecule of pyruvate. In addition, this bicycle provides the secondary benefit of useful intermediates for biosynthesis: acetyl-CoA, glyoxylate, and succinyl-CoA. (iv) The hydroxypropionate-hydroxybutyrate cycle is found in aerobic Crenarchaeota, Acidianus, Metallosphaera, and Sulfolobales. Some of the intermediates and the carboxylation reactions are the same as in the 3-hydroxypropionate bicycle. One complete turn of this cycle generates two molecules of acetyl-CoA, one of which is reutilized in the the cycle and the other is removed for cell material biosynthesis. (v) The dicarboxylate-hydroxybutyrate cycle was named after its intermediates: succinate (a kind of dicarboxylate) and hydroxybutyrate. This cycle has been found only in Ignicoccus hospitals, a strictly anaerobic hyperthermophilic archaea. Recent genome study suggests that this cycle may exist in Desulfurococcales (to which Ignicoccus belongs) and Thermoproteales (a taxon close to the origin of archaea). The first half of the cycle, from acetyl-CoA to succinate-CoA, corresponds to the reductive citric acid cycle and the latter half of the cycle, from succinate-CoA to two molecules of acetyl-CoA, corresponds to the hydroxypropionate-hydroxybutyrate cycle.

## Modules complete in this genome
  Phosphate acetyltransferase-acetate kinase pathway, acetyl-CoA => acetate (M00579)
